One subsystem of EMBL GEMs Phycicoccus jejuensis NRRL B 24460, a genome-scale metabolic model of Phycicoccus jejuensis NRRL B 24460: 5 reactions and 3 genes.
The model file names no subsystems; reactions are grouped by the subsystem or pathway that their identifiers have in BiGG, VMH, KEGG or MetaCyc, so a group may be only a fragment of its pathway.

1. Catechol 1,2-dioxygenase;, EC 1.13.11.1
   O2 + Catechol -> 2 H+ + Cis,cis-Muconate  (cytosol)
   Genes: WP_030528859.1

2. Muconate cycloisomerase, EC 5.5.1.1
   H+ + Cis,cis-Muconate <-> Mucolactone  (cytosol)

3. Mucolactone isomerase, EC 5.3.3.4
   Mucolactone <-> 5-Oxo-4,5-dihydrofuran-2-acetate  (cytosol)

4. 3-oxoadipate enol-lactone hydrolase, EC 3.1.1.24
   H2O + 5-Oxo-4,5-dihydrofuran-2-acetate -> H+ + 3-Oxoadipate  (cytosol)
   Genes: WP_030527250.1 or WP_030528128.1

5. 3-oxoadipate CoA-transferase, EC 2.8.3.6
   Succinyl-CoA + 3-Oxoadipate -> 3-Oxoadipyl-CoA + Succinate  (cytosol)

Genes: WP_030528859.1, WP_030527250.1, WP_030528128.1

Subsystem: Aromatic Compounds Degradation, B Ketoadipate pathway